Organism: Arachis hypogaea. Proteins placed by automatic annotation (unreviewed entries).

Sub-pathway: pyridoxal 5'-phosphate from pyridoxamine 5'-phosphate
Step 1 of 1: NAD(P)H-hydrate epimerase (EC 5.1.99.6). Genes: Ahy_A08g038486 (A0A445BTK6)
  (6R)-NADHX = (6S)-NADHX [RHEA:32215]
  (6R)-NADPHX = (6S)-NADPHX [RHEA:32227]

Not placed at a step:
Other members. Genes: Ahy_B02g057589 (A0A445ACD4), Ahy_A08g041129 (A0A445C1P8)

Pathway: pyridoxal 5'-phosphate salvage (cofactor metabolism) in Arachis hypogaea.
